One subsystem of AGORA2 Bacteroides thetaiotaomicron ERR2221264, a genome-scale metabolic model of Bacteroides thetaiotaomicron ERR2221264, version 2.01: 7 reactions and 4 genes.

1. L,L-diaminopimelate aminotransferase, EC 2.6.1.83
   LL-2,6-Diaminoheptanedioate + 2-Oxoglutarate <-> L-glutamate + H2O + H+ + 2,3,4,5-Tetrahydrodipicolinate  (cytosol)
   Genes: ERR2221264.contigs.RAST.CDS.2261

2. Dihydrodipicolinate reductase (NADPH), reversible, EC 1.3.1.26
   2,3-Dihydrodipicolinate + H+ + NADPH <-> NADP+ + 2,3,4,5-Tetrahydrodipicolinate  (cytosol)

3. diaminopimelate epimerase, EC 5.1.1.7
   LL-2,6-Diaminoheptanedioate <-> meso-2,6-Diaminoheptanedioate  (cytosol)
   Genes: ERR2221264.contigs.RAST.CDS.2262

4. diaminopimelate decarboxylase, EC 4.1.1.20
   meso-2,6-Diaminoheptanedioate + H+ -> CO2 + L-lysine  (cytosol)
   Genes: ERR2221264.contigs.RAST.CDS.2400

5. Lysine 2,3-aminomutase (EC 5.4.3.2)
   L-lysine <-> (3S)-3,6-Diaminohexanoate  (cytosol)
   Genes: ERR2221264.contigs.RAST.CDS.3484

6. dihydrodipicolinate synthase, EC 4.3.3.7
   L-Aspartate 4-semialdehyde + Pyruvate -> 2,3-Dihydrodipicolinate + 2 H2O + H+  (cytosol)

7. L-2-Amino-6-oxopimelate conversion to 2,3,4,5-Tetrahydrodipicolinate (spontaneous)
   L-2-Amino-6-oxopimelate -> H2O + H+ + 2,3,4,5-Tetrahydrodipicolinate  (cytosol)

Subsystem: Lysine metabolism